GDP-sugars biosynthesis and interconversions in Ostreococcus lucimarinus

Organism: Ostreococcus lucimarinus. PlantSEED functional roles with their genes and reactions; genes were assigned by protein similarity to curated Arabidopsis enzymes.

Glucose-6-phosphate isomerase (EC 5.3.1.9)
  genes: 17428
  beta-D-Glucose 6-phosphate <=> D-fructose-6-phosphate
  alpha-D-Glucose 6-phosphate <=> beta-D-Fructose 6-phosphate
GDP-L-fucose synthetase (EC 1.1.1.271)
  genes: 28434, 26810
  NADP + GUANOSINE_DIPHOSPHATE_FUCOSE <=> NADPH + H+ + GDP-4-dehydro-D-rhamnose
Mannose-6-phosphate isomerase (EC 5.3.1.8)
  genes: 3605
  D-mannose-6-phosphate <=> beta-D-Fructose 6-phosphate
Phosphomannomutase (EC 5.4.2.8)
  genes: 39943
  D-mannose-6-phosphate <=> D-Mannose1-phosphate
GDP-mannose 4,6-dehydratase (EC 4.2.1.47)
  genes: 43847, 13420
  GDP-mannose => H2O + GDP-4-dehydro-D-rhamnose
Phosphoglucomutase (EC 5.4.2.2)
  genes: 42958
  Glucose-1-phosphate <=> alpha-D-Glucose 6-phosphate
GDP-mannose 3,5-epimerase (EC 5.1.3.18)
  genes: 18701
  GDP-mannose <=> GDP-L-galactose
  GDP-mannose <=> GDP-L-gulose

Class: Carbohydrates

MetaCyc pathways covered: GDP-L-galactose biosynthesis; GDP-mannose biosynthesis; GDP-glucose biosynthesis; GDP-L-fucose biosynthesis II (from L-fucose); GDP-L-fucose biosynthesis I (from GDP-D-mannose)